Organism: Ceratophyllum demersum
Source: MapMan bin assignment (PLAZA 5.0)

Genes assigned to this bin (1):
- CDE02G4581

MapMan bin: Protein modification > lipidation > glycophosphatidylinositol (GPI) anchor addition > GPI pre-assembly > mannosyltransferase-I complex > stabilizing component PIG-X
Identifier: 18.3.4.1.3.2
Parent bin: Protein modification > lipidation > glycophosphatidylinositol (GPI) anchor addition > GPI pre-assembly > mannosyltransferase-I complex
